Phenylalanine metabolism - Deinococcus proteolyticus
KEGG pathway dpt00360
Organism: Deinococcus proteolyticus (Prokaryotes > Bacteria > Deinococcota > Deinococcus)
Projected from a reference pathway through KEGG orthologs, so not all of it need apply to this organism.
Class: Metabolism > Amino acid metabolism

Reactions
trans-Cinnamate => cis-3-(3-Carboxyethenyl)-3,5-cyclohexadiene-1,2-diol. trans-Cinnamate + Oxygen + NADH + H+ <=> cis-3-(3-Carboxyethenyl)-3,5-cyclohexadiene-1,2-diol + NAD+ (R06783, EC 1.14.12.19). Catalysed by 3-phenylpropionate/trans-cinnamate dioxygenase ferredoxin component: Deipr_0604.
2-(1,2-Epoxy-1,2-dihydrophenyl)acetyl-CoA <=> 2-Oxepin-2(3H)-ylideneacetyl-CoA (R09837, EC 5.3.3.18). Catalysed by 2-(1,2-epoxy-1,2-dihydrophenyl)acetyl-CoA isomerase: Deipr_0297.
3-Oxo-5,6-dehydrosuberyl-CoA => 5-Carboxy-2-pentenoyl-CoA. 3-Oxo-5,6-dehydrosuberyl-CoA + CoA <=> 5-Carboxy-2-pentenoyl-CoA + Acetyl-CoA (R09839, EC 2.3.1.223). Catalysed by 2-(1,2-epoxy-1,2-dihydrophenyl)acetyl-CoA isomerase: Deipr_0297.
(3S)-3-Hydroxyadipyl-CoA => 3-Oxoadipyl-CoA. (3S)-3-Hydroxyadipyl-CoA + NAD+ <=> 3-Oxoadipyl-CoA + NADH + H+ (R06941, EC 1.1.1.157). Catalysed by 3-hydroxybutyryl-CoA dehydrogenase: Deipr_1309, Deipr_0673.
Phenylpropanoate => cis-3-(Carboxy-ethyl)-3,5-cyclo-hexadiene-1,2-diol. Phenylpropanoate + Oxygen + NADH + H+ <=> cis-3-(Carboxy-ethyl)-3,5-cyclo-hexadiene-1,2-diol + NAD+ (R06782, EC 1.14.12.19). Catalysed by 3-phenylpropionate/trans-cinnamate dioxygenase ferredoxin component: Deipr_0604.
Phenylpyruvate <=> L-Phenylalanine. L-Phenylalanine + 2-Oxoglutarate <=> Phenylpyruvate + L-Glutamate (R00694, EC 2.6.1.9). Catalysed by histidinol-phosphate aminotransferase: Deipr_1702, Deipr_1725.
2-Phenylacetamide => Phenylacetic acid. 2-Phenylacetamide + H2O <=> Phenylacetic acid + Ammonia (R02540, EC 3.5.1.4). Catalysed by amidase: Deipr_1090.
Phenethylamine <=> Phenylacetaldehyde. Phenethylamine + Oxygen + H2O <=> Phenylacetaldehyde + Ammonia + Hydrogen peroxide (R02613, EC 1.4.3.4). Catalysed by monoamine oxidase: Deipr_2240.
